Organism: Zea mays Ki3
Source: MaizeGDB_E2P2_Ki3 E2P2 pathway table (computationally predicted pathway/genome database)

Steps:
1. (2E,6E)-farnesyl diphosphate => (E,E)-α-farnesene + diphosphate (EC 4.2.3.46)
   no enzyme is linked to this step in the database
2. (2E,6E)-farnesyl diphosphate => (E)-β-farnesene + diphosphate (EC 4.2.3.47)
   enzyme: beta-farnesene synthase, encoded by Zm00029ab072590, Zm00029ab072600, Zm00029ab390200, Zm00029ab433770
3. (2E,6E)-farnesyl diphosphate => (Z,E)-α-farnesene + diphosphate (EC 4.2.3)
   no enzyme is linked to this step in the database
   follows step 1

Genes (4): Zm00029ab072590, Zm00029ab072600, Zm00029ab390200, Zm00029ab433770

Pathway name: farnesene biosynthesis

Identifier: PWY-5725
Pathway class: Generation of Precursor Metabolites and Energy; Sesquiterpenoid Biosynthesis
Linked pathways: (2E,6E)-farnesyl diphosphate -> trans, trans-farnesyl diphosphate biosynthesis
Evidence in the reference record: experimental
References: PMID 15918888

Summary (from the reference record of this pathway):
Farnesenes are a group of closely related sesquiterpenoids and occur as α- and β- isomers. The α-farnesene can exist in four isomeric forms, (E,E)-α-farnesene, (E,Z), (Z,Z), and (Z,E)-α-farnesene, of these, the most abundant one is (E,E)-alpha;-farnesene. (E,E)-α-farnesene is produced by a number of plant tissues in response to herbivory, wounding, pathogen and general defense [PMID 15896363] and it is emitted as an attractant in codling moth and is a sex pheromone in mice [PMID 1798765]. There is also evidence for differential levels of α-farnesene emissions from the flowers of various ecotypes of Arabidopsis, but it is unclear whether this is the E,E or E,Z form of the compound [PMID 15918888]. (E)-β-farnesene is regarded as an alarm pheromone of aphids and wild potato (S. barthaultii) releases this compound from its trichomes as a defense against aphids. This compound can also be detected in the set of volatiles emitted from Arabidopsis flowers [PMID 15918888]. Biosynthesis of (E,E)-α-farnesene has been extensively studied in apples as they result in a serious physiological condition called scald, affecting the commercial aspects of fruit storage and saleability [PMID 14740213]. Accumulation of (E,E)-α-farnesene is in the the epidermal and hypodermal cell layers of fruits, and high levels are reported in the epicuticular coating of scald-susceptible apples during the first weeks of storage [PMID 14740213]. Farnesenes are synthesized via the mevalonate pathway I through trans, trans-farnesyl diphosphate biosynthesis and the final rate limiting enzyme (farnesene synthase) converts (2E,6E)-farnesyl diphosphate into farnesene.
